Phenylalanine metabolism - Methylobacterium mesophilicum
KEGG pathway mmes00360
Organism: Methylobacterium mesophilicum (Prokaryotes > Bacteria > Alphaproteobacteria > Methylobacterium)
Genes are placed on KEGG's reference pathway by orthology. The organism may not use every step.
Class: Metabolism > Amino acid metabolism

Reactions
- trans-Cinnamate => cis-3-(3-Carboxyethenyl)-3,5-cyclohexadiene-1,2-diol. trans-Cinnamate + Oxygen + NADH + H+ <=> cis-3-(3-Carboxyethenyl)-3,5-cyclohexadiene-1,2-diol + NAD+ (R06783, EC 1.14.12.19). Catalysed by 3-phenylpropionate/trans-cinnamate dioxygenase ferredoxin reductase component: MMSR116_30460, MMSR116_31215; 3-phenylpropionate/trans-cinnamate dioxygenase ferredoxin component: MMSR116_15665.
- 5-Carboxy-2-pentenoyl-CoA => (3S)-3-Hydroxyadipyl-CoA. 5-Carboxy-2-pentenoyl-CoA + H2O <=> (3S)-3-Hydroxyadipyl-CoA (R06942, EC 4.2.1.17). Catalysed by enoyl-CoA hydratase: MMSR116_25910.
- (3S)-3-Hydroxyadipyl-CoA => 3-Oxoadipyl-CoA. (3S)-3-Hydroxyadipyl-CoA + NAD+ <=> 3-Oxoadipyl-CoA + NADH + H+ (R06941, EC 1.1.1.157). Catalysed by 3-hydroxybutyryl-CoA dehydrogenase: MMSR116_07770, MMSR116_22435.
- Phenylpropanoate => cis-3-(Carboxy-ethyl)-3,5-cyclo-hexadiene-1,2-diol. Phenylpropanoate + Oxygen + NADH + H+ <=> cis-3-(Carboxy-ethyl)-3,5-cyclo-hexadiene-1,2-diol + NAD+ (R06782, EC 1.14.12.19). Catalysed by 3-phenylpropionate/trans-cinnamate dioxygenase ferredoxin reductase component: MMSR116_30460, MMSR116_31215; 3-phenylpropionate/trans-cinnamate dioxygenase ferredoxin component: MMSR116_15665.
- Phenyllactate <=> Phenylpyruvate. Phenyllactate + NAD+ <=> Phenylpyruvate + NADH + H+ (R01370, EC 1.1.1.237). Catalysed by hydroxycarboxylate dehydrogenase B: MMSR116_15560.
- Phenylpyruvate <=> L-Phenylalanine. L-Phenylalanine + 2-Oxoglutarate <=> Phenylpyruvate + L-Glutamate (R00694, EC 2.6.1.1, 2.6.1.57, 2.6.1.9). Catalysed by aspartate aminotransferase: MMSR116_22905; histidinol-phosphate aminotransferase: MMSR116_26605; aromatic-amino-acid transaminase: MMSR116_12325.
- D-Phenylalanine => Phenylpyruvate. D-Phenylalanine + H2O + Quinone <=> Phenylpyruvate + Ammonia + Hydroquinone (R01374, EC 1.4.5.1). Catalysed by D-amino-acid dehydrogenase: MMSR116_01760, MMSR116_27380.
- Phenylacetaldehyde <=> Phenylacetic acid. Phenylacetaldehyde + NAD+ + H2O <=> Phenylacetic acid + NADH + H+ (R02536, EC 1.2.1.39). Catalysed by phenylacetaldehyde dehydrogenase: MMSR116_11760.
- D-Phenylalanine <=> Phenylpyruvate. D-Phenylalanine + 2-Oxoglutarate <=> Phenylpyruvate + D-Glutamate (R01582, EC 2.6.1.21). Catalysed by D-alanine transaminase: MMSR116_11340.
- 2-Phenylacetamide => Phenylacetic acid. 2-Phenylacetamide + H2O <=> Phenylacetic acid + Ammonia (R02540, EC 3.5.1.4). Catalysed by amidase: MMSR116_08610, MMSR116_26765, MMSR116_29825, MMSR116_29945.
- L-Phenylalanine => 2-Phenylacetamide. L-Phenylalanine + Oxygen <=> 2-Phenylacetamide + CO2 (R00698, EC 1.11.1.21). Catalysed by catalase-peroxidase: katG (MMSR116_19255).
- Phenethylamine <=> Phenylacetaldehyde. Phenethylamine + Oxygen + H2O <=> Phenylacetaldehyde + Ammonia + Hydrogen peroxide (R02613, EC 1.4.3.4). Catalysed by monoamine oxidase: MMSR116_08460, MMSR116_18915, MMSR116_19865.
- Phenyllactate <=> Phenylpyruvate. Phenyllactate + NADP+ <=> Phenylpyruvate + NADPH + H+ (R01371, EC 1.1.1.237). Catalysed by hydroxycarboxylate dehydrogenase B: MMSR116_15560.

Compounds on the reference map, across all species
Pyruvate; Acetyl-CoA; Succinate; L-Phenylalanine; L-Tyrosine; Acetaldehyde; Succinyl-CoA; Fumarate; Phenylpyruvate; trans-Cinnamate; Benzoyl-CoA; Phenylacetyl-CoA; 2-Hydroxy-2,4-pentadienoate; Phenylacetaldehyde; 4-Hydroxyphenylacetate; 3-(2-Hydroxyphenyl)propanoate; trans-2-Hydroxycinnamate; alpha-Oxo-benzeneacetic acid; 3-Oxoadipyl-CoA; D-Phenylalanine; 2-Phenylacetamide; 2-Hydroxy-3-phenylpropenoate; N-Acetyl-L-phenylalanine; 4-Hydroxy-2-oxopentanoate; 3-(2,3-Dihydroxyphenyl)propanoate; Phenylacetylglutamine; 2-Hydroxy-6-oxonona-2,4-diene-1,9-dioate; Phenethylamine; 3-Hydroxyphenylacetate; Phenylacetylglycine; Phenyllactate; Phenylpropanoate; 2-Hydroxyphenylacetate; Phenylethyl alcohol; 2,6-Dihydroxyphenylacetate; Phenylacetic acid; 3-(3-Hydroxyphenyl)propanoic acid; cis-3-(Carboxy-ethyl)-3,5-cyclo-hexadiene-1,2-diol; trans-3-Hydroxycinnamate; cis-3-(3-Carboxyethenyl)-3,5-cyclohexadiene-1,2-diol; trans-2,3-Dihydroxycinnamate; 2-Hydroxy-6-ketononatrienedioate; 5-Carboxy-2-pentenoyl-CoA; (3S)-3-Hydroxyadipyl-CoA; Phenylglyoxylyl-CoA; 3-Oxo-5,6-dehydrosuberyl-CoA; 3-Oxo-5,6-dehydrosuberyl-CoA semialdehyde; 2-Oxepin-2(3H)-ylideneacetyl-CoA; 2-(1,2-Epoxy-1,2-dihydrophenyl)acetyl-CoA; Polyporic acid; Ascocorynin

Related pathways
- Glycolysis / Gluconeogenesis; Citrate cycle (TCA cycle); Tyrosine metabolism; Benzoate degradation; Phenylalanine, tyrosine and tryptophan biosynthesis; Styrene degradation
